EMBL GEMs Rhodococcus rhodnii NBRC 100604: Cofactor and Prosthetic Group Biosynthesis
Organism: Rhodococcus rhodnii NBRC 100604
111 reactions and 101 genes.
The model file names no subsystems; reactions are grouped by the subsystem or pathway that their identifiers have in BiGG, VMH, KEGG or MetaCyc, so a group may be only a fragment of its pathway.

reaction | equation | compartment | EC | gene rule | PMID
4-aminobenzoate synthase | 4-amino-4-deoxychorismate => 4-Aminobenzoate + H+ + Pyruvate | cytosol | 4.1.3.38 | WP_010838867.1 or WP_010840210.1 | -
Dihydropteroate synthase | 4-Aminobenzoate + 6-hydroxymethyl-dihydropterin pyrophosphate => Dihydropteroate + Diphosphate | cytosol | 2.5.1.15 | WP_010836428.1 or WP_051111184.1 | -
Dihydrofolate synthase | ATP + Dihydropteroate + L-Glutamate => ADP + 7,8-Dihydrofolate + H+ + Phosphate | cytosol | 6.3.2.17 | WP_010838294.1 | -
Dihydrofolate reductase | 7,8-Dihydrofolate + H+ + NADPH <=> NADP+ + 5,6,7,8-Tetrahydrofolate | cytosol | 1.5.1.3 | WP_010836931.1 | -
1-deoxy-D-xylulose 5-phosphate synthase | Glyceraldehyde 3-phosphate + H+ + Pyruvate => CO2 + 1-deoxy-D-xylulose 5-phosphate | cytosol | 2.2.1.7 | WP_083581021.1 | -
1-deoxy-D-xylulose reductoisomerase | 1-deoxy-D-xylulose 5-phosphate + H+ + NADPH => 2-C-methyl-D-erythritol 4-phosphate + NADP+ | cytosol | 1.1.1.267 | WP_010838706.1 | -
2-C-methyl-D-erythritol 4-phosphate cytidylyltransferase | 2-C-methyl-D-erythritol 4-phosphate + CTP + H+ => 4-(cytidine 5'-diphospho)-2-C-methyl-D-erythritol + Diphosphate | cytosol | 2.7.7.60 | WP_010839479.1 | -
4-(cytidine 5'-diphospho)-2-C-methyl-D-erythritol kinase | 4-(cytidine 5'-diphospho)-2-C-methyl-D-erythritol + ATP => 2-phospho-4-(cytidine 5'-diphospho)-2-C-methyl-D-erythritol + ADP + H+ | cytosol | 2.7.1.148 | WP_072713647.1 | -
2-C-methyl-D-erythritol 2,4-cyclodiphosphate synthase | 2-phospho-4-(cytidine 5'-diphospho)-2-C-methyl-D-erythritol => 2-C-methyl-D-erythritol 2,4-cyclodiphosphate + CMP | cytosol | 4.6.1.12 | WP_010839478.1 | -
2C-methyl-D-erythritol 2,4 cyclodiphosphate dehydratase | 2-C-methyl-D-erythritol 2,4-cyclodiphosphate + NADH => 1-hydroxy-2-methyl-2-(E)-butenyl 4-diphosphate + H2O + NAD+ | cytosol | - | WP_040773688.1 | -
1-hydroxy-2-methyl-2-(E)-butenyl 4-diphosphate reductase (dmpp) | H+ + 1-hydroxy-2-methyl-2-(E)-butenyl 4-diphosphate + NADH => Dimethylallyl diphosphate + H2O + NAD+ | cytosol | 1.17.1.2 | WP_010839146.1 or WP_040771965.1 | -
Dimethylallyltranstransferase | Dimethylallyl diphosphate + Isopentenyl diphosphate => Geranyl diphosphate + Diphosphate | cytosol | 2.5.1.1 | WP_010836553.1 | -
Geranyltranstransferase | Geranyl diphosphate + Isopentenyl diphosphate => Farnesyl diphosphate + Diphosphate | cytosol | 2.5.1.10 | WP_010836556.1 or WP_040774230.1 | -
Octaprenyl pyrophosphate synthase | Farnesyl diphosphate + 5 Isopentenyl diphosphate => All-trans-Octaprenyl diphosphate + 5 Diphosphate | cytosol | 2.5.1.90 | WP_040773162.1 | -
1,4-dihydroxy-2-naphthoate octaprenyltransferase | 1,4-Dihydroxy-2-naphthoate + All-trans-Octaprenyl diphosphate => 2-Demethylmenaquinone 8 + CO2 + H+ + Diphosphate | cytosol | - | WP_040772530.1 | -
Isopentenyl-diphosphate D-isomerase | Isopentenyl diphosphate <=> Dimethylallyl diphosphate | cytosol | 5.3.3.2 | WP_010836287.1 | -
1-hydroxy-2-methyl-2-(E)-butenyl 4-diphosphate reductase (ipdp) | H+ + 1-hydroxy-2-methyl-2-(E)-butenyl 4-diphosphate + NADH => H2O + Isopentenyl diphosphate + NAD+ | cytosol | 1.17.1.2 | WP_010839146.1 or WP_040771965.1 | -
Pyridoxine 5'-phosphate synthase | 1-deoxy-D-xylulose 5-phosphate + NAD+ + O-Phospho-4-hydroxy-L-threonine => CO2 + H+ + 2 H2O + NADH + Pyridoxine 5'-phosphate + Phosphate | cytosol | - | - | -
Pyridoxine 5'-phosphate oxidase | O2 + Pyridoxine 5'-phosphate => Hydrogen peroxide + Pyridoxal 5'-phosphate | cytosol | 1.4.3.5 | WP_010837962.1 or WP_040772280.1 or WP_072713600.1 | -
Alanine transaminase | L-Alanine + Pyridoxal 5'-phosphate => Pyridoxamine 5'-phosphate + Pyruvate | cytosol | - | - | -
Hypothetical enyme | H2O + Pyridoxamine 5'-phosphate => Phosphate + Pyridoxamine | cytosol | 3.1.3.74 | WP_040772203.1 | -
Pyridoxamine 5'-phosphate oxidase | H2O + O2 + Pyridoxamine 5'-phosphate => Hydrogen peroxide + Ammonium + Pyridoxal 5'-phosphate | cytosol | 1.4.3.5 | WP_040772280.1 or WP_072713600.1 | -
Pyridoxal 5-phosphate phosphatase | H2O + Pyridoxal 5'-phosphate => Phosphate + Pyridoxal | cytosol | 3.1.3.74 | WP_040772203.1 or WP_040773016.1 | -
Pyridoxal kinase | ATP + Pyridoxal => ADP + H+ + Pyridoxal 5'-phosphate | cytosol | 2.7.1.35 | - | -
Pyridoxine 5-phosphate phosphatase | H2O + Pyridoxine 5'-phosphate => Phosphate + Pyridoxine | cytosol | 3.1.3.74 | WP_040772203.1 | -
Thiazole phosphate synthesis | ATP + L-Cysteine + 1-deoxy-D-xylulose 5-phosphate + L-Tyrosine => 4-Methyl-5-(2-phosphoethyl)-thiazole + L-Alanine + AMP + CO2 + H+ + H2O + Diphosphate + 4-Hydroxy-benzyl alcohol | cytosol | - | WP_010836728.1 or WP_040772217.1 | -
Thiamine-phosphate diphosphorylase | 2-Methyl-4-amino-5-hydroxymethylpyrimidine diphosphate + 4-Methyl-5-(2-phosphoethyl)-thiazole + H+ => Diphosphate + Thiamin monophosphate | cytosol | 2.5.1.3 | WP_010836731.1 | -
Thiamine-phosphate kinase | ATP + Thiamin monophosphate => ADP + Thiamine diphosphate | cytosol | 2.7.4.16 | WP_010839630.1 | -
2-oxoglutarate decarboxylase | 2-Oxoglutarate + H+ + Thiamine diphosphate => CO2 + Succinate semialdehyde-thiamin diphosphate anion | cytosol | 4.1.1.71 | WP_010838187.1 | -
2-succinyl-6-hydroxy-2,4-cyclohexadiene 1-carboxylate synthase | Isochorismate + Succinate semialdehyde-thiamin diphosphate anion => 2-Succinyl-6-hydroxy-2,4-cyclohexadiene-1-carboxylate + Pyruvate + Thiamine diphosphate | cytosol | - | WP_010838187.1 | -
O-succinylbenzoate-CoA synthase | 2-Succinyl-6-hydroxy-2,4-cyclohexadiene-1-carboxylate => H2O + O-Succinylbenzoate | cytosol | 4.2.1.113 | WP_010838184.1 | -
O-succinylbenzoate-CoA ligase | ATP + CoA + O-Succinylbenzoate => AMP + Diphosphate + O-Succinylbenzoyl-CoA | cytosol | 6.2.1.26 | WP_010836162.1 or WP_010837476.1 | -
Naphthoate synthase | O-Succinylbenzoyl-CoA => CoA + 1,4-Dihydroxy-2-naphthoate | cytosol | 4.1.3.36 | WP_072713593.1 | -
Acidphosphatase | 2 H2O + Thiamine diphosphate => H+ + 2 Phosphate + Thiamin | cytosol | 3.1.3.2 | - | -
S-adenosylmethione:2-demthylmenaquinole methyltransferase (menaquinone 8) | 2-Demethylmenaquinol 8 + S-Adenosyl-L-methionine => S-Adenosyl-L-homocysteine + H+ + Menaquinol 8 | cytosol | 2.1.1.163 | WP_010838445.1 | -
Aspartate 1-decarboxylase | L-Aspartate + H+ => Beta-Alanine + CO2 | cytosol | 4.1.1.15 | WP_040772083.1 | -
Pantothenate synthase | Beta-Alanine + ATP + (R)-Pantoate => AMP + H+ + (R)-Pantothenate + Diphosphate | cytosol | 6.3.2.1 | WP_010836422.1 | -
Pantothenate kinase | ATP + (R)-Pantothenate => D-4'-Phosphopantothenate + ADP + H+ | cytosol | 2.7.1.33 | WP_010836420.1 or WP_040774168.1 | -
Phosphopantothenate-cysteine ligase | D-4'-Phosphopantothenate + CTP + L-Cysteine => N-((R)-4-Phosphopantothenoyl)-L-cysteine + CMP + H+ + Diphosphate | cytosol | 6.3.2.5 | WP_010838887.1 or WP_072713658.1 | -
Phosphopantothenoylcysteine decarboxylase | N-((R)-4-Phosphopantothenoyl)-L-cysteine + H+ => CO2 + Pantetheine 4'-phosphate | cytosol | 4.1.1.36 | WP_010838887.1 or WP_072713658.1 | -
Pantetheine-phosphate adenylyltransferase | ATP + H+ + Pantetheine 4'-phosphate => Dephospho-CoA + Diphosphate | cytosol | 2.7.7.3 | WP_010838895.1 | -
Dephospho-CoA kinase | ATP + Dephospho-CoA => ADP + CoA + H+ | cytosol | 2.7.1.24 | WP_010836133.1 | -
L-aspartate oxidase | L-Aspartate + Fumarate => H+ + Iminoaspartate + Succinate | cytosol | 1.5.99 | WP_010836204.1 | -
Quinolinate synthase | Dihydroxyacetone phosphate + Iminoaspartate => 2 H2O + Phosphate + Quinolinate | cytosol | 2.5.1.72 | WP_040771976.1 | -
Nicotinate-nucleotide diphosphorylase (carboxylating) | 2 H+ + 5-Phospho-alpha-D-ribose 1-diphosphate + Quinolinate => CO2 + Nicotinate D-ribonucleotide + Diphosphate | cytosol | 2.4.2.19 | WP_040771975.1 | -
Biotin synthase (ala-L producing) | L-Cysteine + Dethiobiotin => L-Alanine + Biotin + 2 H+ | cytosol | - | WP_010836208.1 | -
Biotin synthase | Dethiobiotin + 2 Sulfur <=> Biotin + Hydrogen sulfide | cytosol | 2.8.1.6 | WP_010836208.1 | -
Chorismate pyruvate lyase | Chorismate => 4-Hydroxybenzoate + Pyruvate | cytosol | 4.1.3.40 | - | -
3,4-Dihydroxy-2-butanone-4-phosphate synthase | D-Ribulose 5-phosphate => 3,4-dihydroxy-2-butanone 4-phosphate + Formate + H+ | cytosol | 4.1.99.12 | - | -
Riboflavin synthase | 4-(1-D-Ribitylamino)-5-aminouracil + 3,4-dihydroxy-2-butanone 4-phosphate => 6,7-Dimethyl-8-(1-D-ribityl)lumazine + 2 H2O + Phosphate | cytosol | 2.5.1.78 | WP_010838902.1 and WP_010838904.1 | -
Riboflavin synthase | 2 6,7-Dimethyl-8-(1-D-ribityl)lumazine => 4-(1-D-Ribitylamino)-5-aminouracil + Riboflavin | cytosol | 2.5.1.9 | WP_010838902.1 and WP_010838904.1 | -
Flavin reductase (NAD) | H+ + NADH + Riboflavin => NAD+ + Reduced riboflavin | cytosol | 1.5.1.41 | WP_010838149.1 | -
Riboflavin kinase | ATP + Riboflavin => ADP + FMN + H+ | cytosol | 2.7.1.26 | WP_010836298.1 or WP_010837598.1 | -
FMN adenylyltransferase | ATP + FMN + H+ => FAD + Diphosphate | cytosol | 2.7.7.2 | WP_010837598.1 | -
FMN reductase | FMN + H+ + NADH => Reduced FMN + NAD+ | cytosol | 1.5.1.42 | WP_010836740.1 or WP_010838149.1 or WP_010838648.1 or WP_010840245.1 or WP_040772481.1 | -
FMN reductase | FMN + H+ + NADPH => Reduced FMN + NADP+ | cytosol | 1.5.1.39 | WP_010836740.1 or WP_010838149.1 or WP_010838648.1 or WP_040772481.1 | -
2,3-dihydroxybenzoylserine hydrolase | 2,3-dihydroxybenzoylserine + H2O => 2,3-Dihydroxybenzoate + L-Serine | cytosol | - | - | -
2,3-dihydro-2,3-dihydroxybenzoate dehydrogenase | 2,3-Dihydro-2,3-dihydroxybenzoate + NAD+ <=> 2,3-Dihydroxybenzoate + H+ + NADH | cytosol | 1.3.1.28 | WP_010837880.1 or WP_010839113.1 | -
2,3-dihydroxybenzoate adenylate synthase | 2,3-Dihydroxybenzoate + ATP + H+ => (2,3-Dihydroxybenzoyl)adenylate + Diphosphate | cytosol | 2.7.7.58 | WP_010839112.1 | -
Enterochelin synthase | 3 (2,3-Dihydroxybenzoyl)adenylate + 3 L-seryl-AMP => 6 AMP + Enterochelin + 9 H+ | cytosol | - | WP_010837595.1 or WP_040774361.1 | -
(L-seryl)adenylate synthase | ATP + H+ + L-Serine <=> Diphosphate + L-seryl-AMP | cytosol | - | WP_051111001.1 or WP_081634199.1 | -
Erythrose 4-phosphate dehydrogenase | D-Erythrose 4-phosphate + H2O + NAD+ <=> 4-Phospho-D-erythronate + 2 H+ + NADH | cytosol | 1.2.1.72 | - | -
Erythronate 4-phosphate (4per) dehydrogenase | 4-Phospho-D-erythronate + NAD+ <=> H+ + NADH + 2-Oxo-3-hydroxy-4-phosphobutanoate | cytosol | 1.1.1.290 | - | -
O-Phospho-4-hydroxy-L-threonine:2-oxoglutarate aminotransferase | L-Glutamate + 2-Oxo-3-hydroxy-4-phosphobutanoate <=> 2-Oxoglutarate + O-Phospho-4-hydroxy-L-threonine | cytosol | 2.6.1.52 | WP_010836894.1 | -
4-Hydroxy-L-threonine synthase | H2O + O-Phospho-4-hydroxy-L-threonine => 4-Hydroxy-L-threonine + Phosphate | cytosol | 4.2.3.1 | WP_010839827.1 | -
4-Hydroxy-L-threonine kinase | 4-Hydroxy-L-threonine + ATP => ADP + H+ + O-Phospho-4-hydroxy-L-threonine | cytosol | 2.7.1 | - | -
FAD reductase | FAD + H+ + NADH => FADH2 + NAD+ | cytosol | 1.5.1.45 | WP_010838149.1 | -
Fe(III) reduction | FADH2 + 2 Fe3+ => FAD + 2 Fe2+ + 2 H+ | cytosol | - | WP_010838149.1 | -
Ferrochelatase | Fe2+ + Protoporphyrin => 2 H+ + Protoheme | cytosol | 4.99.1.1 | WP_010839668.1 | -
Sirohydrochlorin ferrochelatase | Fe2+ + Sirohydrochlorin => 3 H+ + Siroheme | cytosol | 4.99.1.4 | WP_051111211.1 | -
Glutathione oxidoreductase | Oxidized glutathione + H+ + NADPH <=> 2 Reduced glutathione + NADP+ | cytosol | 1.8.1.7 | - | -
GTP cyclohydrolase I | GTP + H2O => 2-Amino-4-hydroxy-6-(erythro-1,2,3-trihydroxypropyl)dihydropteridine triphosphate + Formate + H+ | cytosol | 3.5.4.16 | WP_040772085.1 | -
Dihydroneopterin triphosphate pyrophosphatase | 2-Amino-4-hydroxy-6-(erythro-1,2,3-trihydroxypropyl)dihydropteridine triphosphate + H2O => Dihydroneopterin monophosphate + H+ + Diphosphate | cytosol | 3.6.1.67 | WP_010838435.1 or WP_040772847.1 or WP_051111164.1 | -
Dihydroneopterin monophosphate dephosphorylase | Dihydroneopterin monophosphate + H2O => Dihydroneopterin + Phosphate | cytosol | 3.6.1.- | WP_010837030.1 or WP_040772847.1 or WP_051111164.1 | -
Dihydroneopterin aldolase reversible | Dihydroneopterin <=> 6-hydroxymethyl dihydropterin + Glycolaldehyde | cytosol | 4.1.2.25 | WP_010836427.1 | -
6-hydroxymethyl-dihydropterin pyrophosphokinase | 6-hydroxymethyl dihydropterin + ATP => 6-hydroxymethyl-dihydropterin pyrophosphate + AMP + H+ | cytosol | 2.7.6.3 | - | -
GTP cyclohydrolase II (25drapp) | GTP + 3 H2O => 2,5-Diamino-6-(ribosylamino)-4-(3H)-pyrimidinone 5'-phosphate + Formate + 2 H+ + Diphosphate | cytosol | 3.5.4.25 | - | -
Diaminohydroxyphosphoribosylaminopryrimidine deaminase (25drapp) | 2,5-Diamino-6-(ribosylamino)-4-(3H)-pyrimidinone 5'-phosphate + H+ + H2O => 5-Amino-6-(5'-phosphoribosylamino)uracil + Ammonium | cytosol | 3.5.4.26 | WP_051111231.1 | -
5-amino-6-(5-phosphoribosylamino)uracil reductase | 5-Amino-6-(5'-phosphoribosylamino)uracil + H+ + NADPH => 5-Amino-6-(5'-phosphoribitylamino)uracil + NADP+ | cytosol | 1.1.1.193 | WP_040773825.1 | -
Pyrimidine phosphatase | 5-Amino-6-(5'-phosphoribitylamino)uracil + H2O => 4-(1-D-Ribitylamino)-5-aminouracil + Phosphate | cytosol | 3.1.3.- | - | -
GTP diphosphokinase | ATP + GTP => AMP + Guanosine 3'-diphosphate 5'-triphosphate + H+ | cytosol | 2.7.6.5 | WP_010838843.1 or WP_081634282.1 | -
Guanosine 3'-diphosphate 5'-triphosphate 3'-diphosphatase | Guanosine 3'-diphosphate 5'-triphosphate + H2O => GTP + Diphosphate | cytosol | 3.1.7.2 | WP_010839712.1 | -
Guanosine-5'-triphosphate,3'-diphosphate diphosphatase | Guanosine 3'-diphosphate 5'-triphosphate + H2O => H+ + Phosphate + Guanosine 3',5'-bis(diphosphate) | cytosol | 3.6.1.40 | WP_072713645.1 | -
Guanosine-3',5'-bis(diphosphate) 3'-diphosphatase | H2O + Guanosine 3',5'-bis(diphosphate) => GDP + Diphosphate | cytosol | 3.1.7.2 | WP_010839712.1 | -
Hydroxyethylthiazole kinase | 4-Methyl-5-(2-hydroxyethyl)-thiazole + ATP => 4-Methyl-5-(2-phosphoethyl)-thiazole + ADP + H+ | cytosol | 2.7.1.50 | - | -
Hydroxymethylpyrimidine kinase (ATP) | 4-Amino-5-hydroxymethyl-2-methylpyrimidine + ATP => 4-Amino-2-methyl-5-phosphomethylpyrimidine + ADP + H+ | cytosol | 2.7.1.49 | WP_010836723.1 | -
Phosphomethylpyrimidine kinase | 4-Amino-2-methyl-5-phosphomethylpyrimidine + ATP => 2-Methyl-4-amino-5-hydroxymethylpyrimidine diphosphate + ADP | cytosol | 2.7.4.7 | WP_010836723.1 | -
Isochorismate synthase | Chorismate <=> Isochorismate | cytosol | 5.4.4.2 | WP_010837681.1 | -
Isochorismatase | H2O + Isochorismate => 2,3-Dihydro-2,3-dihydroxybenzoate + Pyruvate | cytosol | 3.3.2.1 | WP_010839114.1 | -
3-methyl-2-oxobutanoate hydroxymethyltransferase | 3-Methyl-2-oxobutanoate + H2O + 5,10-Methylenetetrahydrofolate => 2-Dehydropantoate + 5,6,7,8-Tetrahydrofolate | cytosol | 2.1.2.11 | WP_010838629.1 | -
2-dehydropantoate 2-reductase | 2-Dehydropantoate + H+ + NADPH => NADP+ + (R)-Pantoate | cytosol | 1.1.1.169 | - | -
NAD diphosphatase | H2O + NAD+ => AMP + 2 H+ + NMN | cytosol | 3.6.1.9 | WP_010837305.1 or WP_010838474.1 | -
Nicotinamide-nucleotide amidase | H2O + NMN => Ammonium + Nicotinate D-ribonucleotide | cytosol | 3.5.1.42 | - | -
NMN nucleosidase | H2O + NMN => H+ + Nicotinamide + Alpha-D-Ribose 5-phosphate | cytosol | 3.2.2.14 | - | -
Nicotinamidase | H2O + Nicotinamide => Nicotinate + Ammonium | cytosol | 3.5.1.19 | WP_010839552.1 | -
Nicotinic acid mononucleotide pyrophosphorylase | ATP + H2O + Nicotinate + 5-Phospho-alpha-D-ribose 1-diphosphate => ADP + Nicotinate D-ribonucleotide + Phosphate + Diphosphate | cytosol | 6.3.4.21 | WP_010839551.1 | -
NAD kinase | ATP + NAD+ => ADP + H+ + NADP+ | cytosol | 2.7.1.23 | WP_010836381.1 | -
NAD synthase (nh3) | ATP + Deamino-NAD+ + Ammonium => AMP + H+ + NAD+ + Diphosphate | cytosol | 6.3.1.5 | WP_010838410.1 | -
Ribosylnicotinamide kinase | ATP + N Ribosylnicotinamide C11H15N2O5 => ADP + H+ + NMN | cytosol | 2.7.1.22 | WP_010837144.1 | -
Coproporphyrinogen oxidase (O2 required) | Coproporphyrinogen III + 2 H+ + O2 => 2 CO2 + 2 H2O + Protoporphyrinogen IX | cytosol | 1.3.3.3 | WP_081634154.1 | -
Protoporphyrinogen oxidase (aerobic) | 1.5 O2 + Protoporphyrinogen IX => 3 H2O + Protoporphyrin | cytosol | 1.3.3.4 | WP_010838805.1 or WP_010839833.1 | -
Glutamate-1-semialdehyde aminotransferase | L-Glutamate 1-semialdehyde <=> 5-Amino-4-oxopentanoate | cytosol | 5.4.3.8 | WP_010838068.1 or WP_040772548.1 | -
Porphobilinogen synthase | 2 5-Amino-4-oxopentanoate => H+ + 2 H2O + Porphobilinogen | cytosol | 4.2.1.24 | WP_040772552.1 | -
Hydroxymethylbilane synthase | H2O + 4 Porphobilinogen => Hydroxymethylbilane + 4 Ammonium | cytosol | 4.3.1.8 | WP_010837513.1 | -
Uroporphyrinogen-III synthase | Hydroxymethylbilane => H2O + Uroporphyrinogen III | cytosol | 4.2.1.75 | WP_040772533.1 | -
Uroporphyrinogen methyltransferase | 2 S-Adenosyl-L-methionine + Uroporphyrinogen III => 2 S-Adenosyl-L-homocysteine + Dihydrosirohydrochlorin + H+ | cytosol | 2.1.1.107 | WP_051111211.1 | -
Sirohydrochlorin dehydrogenase (NAD) | Dihydrosirohydrochlorin + NAD+ => H+ + NADH + Sirohydrochlorin | cytosol | 1.3.1.76 | WP_051111211.1 | -
SHCHD3 | Dihydrosirohydrochlorin + NAD+ => H+ + NADH + Sirohydrochlorin 2 | cytosol | - | WP_051111211.1 | -
Uroporphyrinogen decarboxylase (uroporphyrinogen III) | 4 H+ + Uroporphyrinogen III => 4 CO2 + Coproporphyrinogen III | cytosol | 4.1.1.37 | WP_040773874.1 | -
Glutamyl-tRNA reductase | L-Glutamyl-tRNA(Glu) + H+ + NADPH => L-Glutamate 1-semialdehyde + NADP+ + TRNA (Glu) | cytosol | 1.2.1.70 | WP_010837514.1 | -
Glutamyl-tRNA synthetase | ATP + L-Glutamate + TRNA (Glu) => AMP + L-Glutamyl-tRNA(Glu) + Diphosphate | cytosol | 6.1.1.24 | WP_010837153.1 | -